Phytohormone action > jasmonic acid > biosynthesis > allene oxidase cyclase (AOC)
Malus domestica, MapMan bin assignment (PLAZA 5.0)

Identifier: 11.7.1.4
Parent bin: Phytohormone action > jasmonic acid > biosynthesis

Genes assigned to this bin (5):
MD04G1210800, MD09G1084600, MD12G1225100, MD13G1045900, MD16G1047500
